# Amino sugar and nucleotide sugar metabolism - Megamonas hypermegale
KEGG pathway mhg00520
Organism: Megamonas hypermegale (Prokaryotes > Bacteria > other Bacillota > Megamonas)
Genes are placed on KEGG's reference pathway by orthology. The organism may not use every step.
Class: Metabolism > Glycan biosynthesis and metabolism

[UDP-Gal biosynthesis, Gal => UDP-Gal (module M00554, complete in this genome)]
1. alpha-D-Galactose => alpha-D-Galactose 1-phosphate. ATP + alpha-D-Galactose <=> ADP + alpha-D-Galactose 1-phosphate (R01092, EC 2.7.1.6). Catalysed by galactokinase: MHY_13770.
2. alpha-D-Galactose 1-phosphate <=> UDP-alpha-D-galactose. UDP-glucose + alpha-D-Galactose 1-phosphate <=> D-Glucose 1-phosphate + UDP-alpha-D-galactose (R00955, EC 2.7.7.12). Catalysed by UDPglucose--hexose-1-phosphate uridylyltransferase: MHY_28210.

[UDP-MurNAc biosynthesis, Fru-6P => UDP-MurNAc (module M00995, partly present)]
1. D-Fructose 6-phosphate => D-Glucosamine 6-phosphate. L-Glutamine + D-Fructose 6-phosphate <=> L-Glutamate + D-Glucosamine 6-phosphate (R00768, EC 2.6.1.16). Catalysed by glutamine---fructose-6-phosphate transaminase (isomerizing): MHY_16750.
2. D-Glucosamine 6-phosphate <=> alpha-D-Glucosamine 1-phosphate. alpha-D-Glucosamine 1-phosphate <=> D-Glucosamine 6-phosphate (R02060, EC 5.4.2.10). Catalysed by phosphoglucosamine mutase: MHY_16780.
3. alpha-D-Glucosamine 1-phosphate => N-Acetyl-alpha-D-glucosamine 1-phosphate. Reaction R05332. No gene is listed for this step.
4. N-Acetyl-alpha-D-glucosamine 1-phosphate => UDP-N-acetyl-alpha-D-glucosamine. Reaction R00416. No gene is listed for this step.
5. UDP-N-acetyl-alpha-D-glucosamine => UDP-N-acetyl-3-(1-carboxyvinyl)-D-glucosamine. Reaction R00660. No gene is listed for this step.
6. UDP-N-acetyl-3-(1-carboxyvinyl)-D-glucosamine => UDP-N-acetylmuramate. UDP-N-acetylmuramate + NAD+ <=> UDP-N-acetyl-3-(1-carboxyvinyl)-D-glucosamine + NADH + H+ (R03191, EC 1.3.1.98). Catalysed by UDP-N-acetylmuramate dehydrogenase: MHY_03720. Alternatively: UDP-N-acetylmuramate + NADP+ <=> UDP-N-acetyl-3-(1-carboxyvinyl)-D-glucosamine + NADPH + H+ (R03192, EC 1.3.1.98). Catalysed by UDP-N-acetylmuramate dehydrogenase: MHY_03720.

[UDP-Glc biosynthesis, Glc => UDP-Glc (module M00549, partly present)]
1. alpha-D-Glucose => alpha-D-Glucose 6-phosphate. ATP + alpha-D-Glucose <=> ADP + alpha-D-Glucose 6-phosphate (R01786, EC 2.7.1.1). Catalysed by hexokinase: MHY_04720.
2. alpha-D-Glucose 6-phosphate <=> D-Glucose 1-phosphate. Reaction R00959. No gene is listed for this step.
3. D-Glucose 1-phosphate <=> UDP-glucose. UTP + D-Glucose 1-phosphate <=> Diphosphate + UDP-glucose (R00289, EC 2.7.7.9). Catalysed by UTP--glucose-1-phosphate uridylyltransferase: MHY_02420.

[GDP-Man biosynthesis, Man => GDP-Man (module M01015, partly present)]
1. D-Mannose => D-Mannose 6-phosphate. ATP + D-Mannose <=> ADP + D-Mannose 6-phosphate (R01326, EC 2.7.1.1). Catalysed by hexokinase: MHY_04720.
2. D-Mannose 6-phosphate <=> D-Mannose 1-phosphate (R01818, EC 5.4.2.8). Catalysed by phosphomannomutase: MHY_01330.
3. D-Mannose 1-phosphate <=> GDP-mannose. Reaction R00885. No gene is listed for this step.

[Further reactions]
UDP-glucose => UDP-glucuronate. UDP-glucose + H2O + 2 NAD+ <=> UDP-glucuronate + 2 NADH + 2 H+ (R00286, EC 1.1.1.22). Catalysed by UDPglucose 6-dehydrogenase: MHY_01400.
UDP-glucose <=> UDP-alpha-D-galactose (R00291, EC 5.1.3.2). Catalysed by UDP-glucose 4-epimerase: MHY_28220.
D-Glucosamine 6-phosphate => D-Fructose 6-phosphate. D-Glucosamine 6-phosphate + H2O <=> D-Fructose 6-phosphate + Ammonia (R00765, EC 3.5.99.6). Catalysed by glucosamine-6-phosphate deaminase: MHY_00900.
UDP-N-acetyl-alpha-D-glucosamine <=> UDP-N-acetyl-D-mannosamine (R00420, EC 5.1.3.14). Catalysed by UDP-N-acetylglucosamine 2-epimerase (non-hydrolysing): MHY_07010.
N-Acetyl-D-glucosamine 6-phosphate => D-Glucosamine 6-phosphate. N-Acetyl-D-glucosamine 6-phosphate + H2O <=> D-Glucosamine 6-phosphate + Acetate (R02059, EC 3.5.1.25). Catalysed by N-acetylglucosamine-6-phosphate deacetylase: MHY_06660.
N-Acetyl-D-glucosamine => N-Acetyl-D-glucosamine 6-phosphate. Protein N(pi)-phospho-L-histidine + N-Acetyl-D-glucosamine <=> Protein histidine + N-Acetyl-D-glucosamine 6-phosphate (R05199, EC 2.7.1.193). Catalysed by sugar PTS system EIIA component: MHY_23680; N-acetylglucosamine PTS system EIICBA or EIICB component: MHY_21340.
D-Glucosamine => D-Glucosamine 6-phosphate. ATP + D-Glucosamine <=> ADP + D-Glucosamine 6-phosphate (R01961, EC 2.7.1.1). Catalysed by hexokinase: MHY_04720.
Chitobiose => N-Acetyl-D-glucosamine. Chitobiose + H2O <=> 2 N-Acetyl-D-glucosamine (R00022, EC 3.2.1.52). Catalysed by beta-N-acetylhexosaminidase: MHY_19540.
N-Acetylmuramic acid 6-phosphate <=> N-Acetyl-D-glucosamine 6-phosphate. (R)-Lactate + N-Acetyl-D-glucosamine 6-phosphate <=> N-Acetylmuramic acid 6-phosphate + H2O (R08555, EC 4.2.1.126). Catalysed by N-acetylmuramic acid 6-phosphate etherase: MHY_15740.
N-Acetylmuramate => N-Acetylmuramic acid 6-phosphate. N-Acetylmuramate + Protein N(pi)-phospho-L-histidine <=> N-Acetylmuramic acid 6-phosphate + Protein histidine (R08559, EC 2.7.1.192). Catalysed by sugar PTS system EIIA component: MHY_23680.
alpha-D-Glucose 6-phosphate <=> beta-D-Fructose 6-phosphate (R02740, EC 5.3.1.9). Catalysed by glucose-6-phosphate isomerase: MHY_01310.
alpha-D-Glucose 6-phosphate <=> D-Fructose 6-phosphate (R13199, EC 5.3.1.9). Catalysed by glucose-6-phosphate isomerase: MHY_01310.
D-Glucose 1-phosphate <=> ADP-glucose. ATP + D-Glucose 1-phosphate <=> Diphosphate + ADP-glucose (R00948, EC 2.7.7.27). Catalysed by glucose-1-phosphate adenylyltransferase: MHY_02370, MHY_02380.
1,4-beta-D-Xylan => D-Xylose. D-Xylose + 1,4-beta-D-Xylan <=> 1,4-beta-D-Xylan + H2O (R01433, EC 3.2.1.37). Catalysed by xylan 1,4-beta-xylosidase: MHY_03440.
D-Mannose => D-Mannose 6-phosphate. Protein N(pi)-phospho-L-histidine + D-Mannose <=> Protein histidine + D-Mannose 6-phosphate (R02630, EC 2.7.1.191). Catalysed by mannose PTS system EIIA component: MHY_21610; mannose PTS system EIIC component: MHY_21590; mannose PTS system EIID component: MHY_21570.
D-Fructose => D-Fructose 6-phosphate. ATP + D-Fructose <=> ADP + D-Fructose 6-phosphate (R00760, EC 2.7.1.1). Catalysed by hexokinase: MHY_04720.
D-Glucose => alpha-D-Glucose 6-phosphate. Protein N(pi)-phospho-L-histidine + D-Glucose <=> Protein histidine + alpha-D-Glucose 6-phosphate (R02738, EC 2.7.1.199). Catalysed by sugar PTS system EIIA component: MHY_23680.
N-Acetyl-D-galactosamine => N-Acetyl-D-galactosamine 6-phosphate. N-Acetyl-D-galactosamine + Protein N(pi)-phospho-L-histidine <=> N-Acetyl-D-galactosamine 6-phosphate + Protein histidine (R08366, EC 2.7.1.-). Catalysed by N-acetylgalactosamine PTS system EIIA component: MHY_00250.
D-Galactosamine => D-Galactosamine 6-phosphate. D-Galactosamine + Protein N(pi)-phospho-L-histidine <=> D-Galactosamine 6-phosphate + Protein histidine (R08367, EC 2.7.1.-). Catalysed by N-acetylgalactosamine PTS system EIIA component: MHY_00250.

[Modules complete in this genome]
UDP-Gal biosynthesis, Gal => UDP-Gal (M00554)
